GMP biosynthesis via salvage pathway in Pseudodesulfovibrio mercurii

Class: Purine metabolism. Proteins placed by automatic annotation (unreviewed entries).

Other members. Genes: DND132_0595 (F0JG63)
